Pentose and glucuronate interconversions in Clostridium massiliodielmoense
Subsystem of 1776385.3 (emmamglass/ProbioticsAndWomensHealth), a genome-scale metabolic model of Clostridium massiliodielmoense. It holds 5 reactions and 7 genes.
The model file names no subsystems; reactions are grouped by the subsystem or pathway that their identifiers have in BiGG, VMH, KEGG or MetaCyc, so a group may be only a fragment of its pathway.
The model names genes by KEGG entries, such as toc:Toce_0650. These are probably homologs, not this organism's own genes.

1. D-Altronate Hydro-Lyase (2-Dehydro-3-Deoxy-D-Gluconate-Forming), EC 4.2.1.7
   D-Altronate -> 2-keto-3-deoxygluconate + H2O  (cytosol)
   Genes: toc:Toce_0650 or amo:Anamo_1325

2. 2-Dehydro-3-deoxy-D-gluconate:NAD+ 5-oxidoreductase, EC 1.1.1.125, 1.1.1.127
   NAD + 2-keto-3-deoxygluconate <-> 2,5-Diketo-3-deoxy-D-gluconate + NADH + H+  (cytosol)
   Genes: cbn:CbC4_0768

3. 5-Dehydro-4-deoxy-D-glucuronate ketol-isomerase, EC 5.3.1.17
   5-Dehydro-4-deoxy-D-glucuronate <-> 2,5-Diketo-3-deoxy-D-gluconate  (cytosol)
   Genes: cbn:CbC4_0767

4. GALU, EC 2.7.7.9
   UTP + Glucose-1-phosphate <-> PPi + UDP-glucose  (cytosol)
   Genes: cno:NT01CX_1540 or cno:NT01CX_1778

5. 2,5-dioxopentanoate:NADP+ 5-oxidoreductase, EC 1.2.1.26, 1.2.1.3
   2,5-Dioxopentanoate + H2O + NADP <-> NADPH + 2-Oxoglutarate + 2 H+  (cytosol)
   Genes: cbo:CBO1099